A KEGG organism pathway
Organism: Chitinophaga pendula (Prokaryotes > Bacteria > Bacteroidota > Chitinophaga)
The steps and any description are KEGG's general ones. This genome's genes are matched to them by orthology.
Only part of this genome's gene assignments is listed here.

Reactions:
  alpha-D-Ribose 1,2-cyclic phosphate 5-phosphate => D-Ribose 1,5-bisphosphate. alpha-D-Ribose 1,2-cyclic phosphate 5-phosphate + H2O <=> D-Ribose 1,5-bisphosphate (R10205, EC 3.1.4.55). Catalysed by phosphoribosyl 1,2-cyclic phosphate phosphodiesterase: KTO58_20905.
  (2-Amino-1-hydroxyethyl)phosphonate => Glycine. (2-Amino-1-hydroxyethyl)phosphonate + Oxygen <=> Glycine + Orthophosphate (R10722, EC 1.13.11.78). Catalysed by 2-amino-1-hydroxyethylphosphonate dioxygenase (glycine-forming): KTO58_21985.

Name of this pathway: Phosphonate and phosphinate metabolism - Chitinophaga pendula
KEGG pathway chf00440
Class: Metabolism > Metabolism of other amino acids

Natural products containing carbon-phosphorous bonds, so-called C-P compounds, are derivatives of phosphonate and phosphinate with substitution of alkyl group for hydrogen of phosphorus-hydrogen bonds. C-P compounds have been found in many organisms, but only protists and bacteria, mostly Actinobacteria, have biosynthetic capacity. A common reaction in the biosynthetic pathway is C-P bond forming reaction from phosphoenolpyruvate (PEP) to phosphonopyruvate (PnPy) catalyzed by PEP phosphomutase. 2-Aminoethylphosphonate (AEP) is the most abundant C-P compound in the natural world. AEP derivatives include phosphonoprotein, phosphonoglycan, and phosphonolipid. Other known C-P compounds are bioactive substances used in medicine (antibiotics) and agriculture (herbicide) such as fosfomycin, FR-33289, rhizocticin, and bialaphos.
